Organism: Leucothrix arctica. Proteins placed by automatic annotation (unreviewed entries).

Sub-pathway: L-histidine from 5-phospho-alpha-D-ribose 1-diphosphate
Step 1 of 9: ATP phosphoribosyltransferase (EC 2.4.2.17). Genes: hisG (DKT75_13050, A0A317C989)
  1-(5-phospho-beta-D-ribosyl)-ATP + diphosphate = 5-phospho-alpha-D-ribose 1-diphosphate + ATP [RHEA:18473]
Step 2 of 9: phosphoribosyl-ATP diphosphatase (EC 3.6.1.31). Genes: hisE (DKT75_11920, A0A317CAM4)
  1-(5-phospho-beta-D-ribosyl)-ATP + H2O = 1-(5-phospho-beta-D-ribosyl)-5'-AMP + diphosphate + H(+) [RHEA:22828]
Step 3 of 9: phosphoribosyl-AMP cyclohydrolase (EC 3.5.4.19); phosphoribosyl-ATP diphosphatase (EC 3.6.1.31). Genes: hisI (DKT75_14960, A0A317CBA0)
  1-(5-phospho-beta-D-ribosyl)-5'-AMP + H2O = 1-(5-phospho-beta-D-ribosyl)-5-[(5-phospho-beta-D-ribosylamino)methylideneamino]imidazole-4-carboxamide [RHEA:20049]
  1-(5-phospho-beta-D-ribosyl)-ATP + H2O = 1-(5-phospho-beta-D-ribosyl)-5'-AMP + diphosphate + H(+) [RHEA:22828]
Step 4 of 9: 1-(5-phosphoribosyl)-5-[(5-phosphoribosylamino)methylideneamino]imidazole-4-carboxamide isomerase (EC 5.3.1.16). Genes: hisA (DKT75_11930, A0A317CBJ3)
  1-(5-phospho-beta-D-ribosyl)-5-[(5-phospho-beta-D-ribosylamino)methylideneamino]imidazole-4-carboxamide = 5-[(5-phospho-1-deoxy-D-ribulos-1-ylimino)methylamino]-1-(5-phospho-beta-D-ribosyl)imidazole-4-carboxamide [RHEA:15469]
Step 5 of 9: imidazole glycerol-phosphate synthase (EC 4.3.2.10). Genes: hisF (DKT75_11925, A0A317CB23)
  5-[(5-phospho-1-deoxy-D-ribulos-1-ylimino)methylamino]-1-(5-phospho-beta-D-ribosyl)imidazole-4-carboxamide + L-glutamine = D-erythro-1-(imidazol-4-yl)glycerol 3-phosphate + 5-amino-1-(5-phospho-beta-D-ribosyl)imidazole-4-carboxamide + L-glutamate + H(+) [RHEA:24793]
Step 5 of 9: imidazole glycerol-phosphate synthase (EC 4.3.2.10); glutaminase (EC 3.5.1.2). Genes: hisH (DKT75_11935, A0A317CB09)
  5-[(5-phospho-1-deoxy-D-ribulos-1-ylimino)methylamino]-1-(5-phospho-beta-D-ribosyl)imidazole-4-carboxamide + L-glutamine = D-erythro-1-(imidazol-4-yl)glycerol 3-phosphate + 5-amino-1-(5-phospho-beta-D-ribosyl)imidazole-4-carboxamide + L-glutamate + H(+) [RHEA:24793]
  L-glutamine + H2O = L-glutamate + NH4(+) [RHEA:15889]
Step 6 of 9: imidazoleglycerol-phosphate dehydratase (EC 4.2.1.19). Genes: hisB (DKT75_11940, A0A317CBJ9)
  D-erythro-1-(imidazol-4-yl)glycerol 3-phosphate = 3-(imidazol-4-yl)-2-oxopropyl phosphate + H2O [RHEA:11040]
Step 7 of 9: histidinol-phosphate transaminase (EC 2.6.1.9). Genes: hisC (DKT75_21630, A0A317C6F1)
  L-histidinol phosphate + 2-oxoglutarate = 3-(imidazol-4-yl)-2-oxopropyl phosphate + L-glutamate [RHEA:23744]
Step 9 of 9: histidinol dehydrogenase (EC 1.1.1.23). Genes: hisD (DKT75_13060, A0A317CA72)
  L-histidinol + 2 NAD(+) + H2O = L-histidine + 2 NADH + 3 H(+) [RHEA:20641]

Not placed at a step:
Other members. Genes: hisZ (DKT75_21560, A0A317C452)

Pathway: L-histidine biosynthesis (amino-acid biosynthesis) in Leucothrix arctica.
